Path2Models BMID000000140835: Aminoacyl-tRNA biosynthesis
Organism: Zea mays
21 reactions and 37 genes.
The model assigns no subsystems; reactions are grouped by the KEGG pathway of their KEGG reaction, so a group may be only a fragment of its pathway. Arrows are two-way because the pipeline did not curate directions.

- (6S)-5,6,7,8-tetrahydrofolate + N-formylmethionyl-tRNA(fMet) <-> 10-formyltetrahydrofolate(2-) + Met-tRNA(Met) in the intracellular. 10-Formyltetrahydrofolate:L-methionyl-tRNA N-formyltransferase (EC 2.1.2.9), encoded by LOC100282733. KEGG R03940.
- H(+) + ATP + L-cysteine zwitterion + tRNA(Cys) <-> diphosphate(3-) + AMP + L-cysteinyl-tRNA(Cys) in the intracellular. L-Cysteine:tRNA(Cys) ligase (AMP-forming) (EC 6.1.1.16), encoded by LOC100192902 or LOC100280495. KEGG R03650.
- ATP + L-glutamate + tRNA(Glu) <-> diphosphate(3-) + AMP + L-glutamyl-tRNA(Glu) in the intracellular. L-glutamate:tRNA(Glu) ligase (AMP-forming) (EC 6.1.1.17, 6.1.1.24), encoded by LOC100281059 or LOC100383787. KEGG R05578.
- H2O + ATP + L-glutamine zwitterion + L-glutamyl-tRNA(Glu) <-> 2 H(+) + ADP + L-glutamate + Gln-tRNA(Gln) + phosphate in the intracellular. Glu-tRNA(Gln):L-glutamine amido-ligase(ADP-forming) (EC 6.3.5.7), encoded by LOC100274537 or LOC100280064 or LOC100280064 or LOC100381695. KEGG R03905.
- H(+) + diphosphate(3-) + AMP + Gln-tRNA(Gln) <-> ATP + L-glutamine zwitterion + tRNA(Gln) in the intracellular. L-Glutamine:tRNA(Gln) ligase (AMP-forming) (EC 6.1.1.18), encoded by LOC100280365 or LOC100285944. KEGG R03652.
- H2O + ATP + L-glutamine zwitterion + L-aspartyl-tRNA(Asn) <-> 2 H(+) + ADP + L-glutamate + Asn-tRNA(Asn) + phosphate in the intracellular. Asp-tRNA(Asn):L-glutamine amido-ligase (ADP-forming) (EC 6.3.5.6), encoded by LOC100274537 or LOC100280064 or LOC100280064 or LOC100381695. KEGG R04212.
- H(+) + diphosphate(3-) + AMP + Asn-tRNA(Asn) <-> L-asparagine zwitterion + ATP + tRNA(Asn) in the intracellular. L-Asparagine:tRNA(Asn) ligase (AMP-forming) (EC 6.1.1.22), encoded by LOC100281485. KEGG R03648.
- H(+) + diphosphate(3-) + AMP + L-isoleucyl-tRNA(Ile) <-> L-isoleucine zwitterion + ATP + tRNA(Ile) in the intracellular. L-Isoleucine:tRNA(Ile) ligase (AMP-forming) (EC 6.1.1.5), encoded by LOC100384866. KEGG R03656.
- H(+) + diphosphate(3-) + AMP + L-histidyl-tRNA(His) <-> L-histidine zwitterion + ATP + tRNA(His) in the intracellular. L-Histidine:tRNA(His) ligase (AMP-forming) (EC 6.1.1.21), encoded by LOC100279212 or LOC100284312. KEGG R03655.
- H(+) + diphosphate(3-) + AMP + L-phenylalanyl-tRNA(Phe) <-> ATP + tRNA(Phe) + L-phenylalanine in the intracellular. L-Phenylalanine:tRNA(Ala) ligase (AMP-forming) (EC 6.1.1.20), encoded by LOC100194117 or LOC100194290 or LOC100280209 or LOC100280512. KEGG R03660.
- 2 H(+) + diphosphate(3-) + AMP + Arg-tRNA(Arg) <-> ATP + L-argininium(1+) + tRNA(Arg) in the intracellular. L-Arginine:tRNA(Arg) ligase (AMP-forming) (EC 6.1.1.19), encoded by LOC100273441 or LOC100281742. KEGG R03646.
- H(+) + diphosphate(3-) + AMP + glycyl-tRNA(Gly) <-> glycine + ATP + tRNA(Gly) in the intracellular. glycine:tRNA(Gly) ligase (AMP-forming) (EC 6.1.1.14), encoded by LOC100383520. KEGG R03654.
- ATP + L-aspartate(1-) + tRNA(Asp) <-> diphosphate(3-) + AMP + L-aspartyl-tRNA(Asn) in the intracellular. L-Aspartate:tRNA(Asp) ligase (AMP-forming) (EC 6.1.1.12, 6.1.1.23), encoded by LOC100279253 or LOC100283444 or LOC100382529. KEGG R05577.
- H(+) + diphosphate(3-) + AMP + L-seryl-tRNA(Ser) <-> ATP + L-serine + tRNA(Ser) in the intracellular. L-Serine:tRNA(Ser) ligase (AMP-forming) (EC 6.1.1.11), encoded by LOC100272738. KEGG R03662.
- H(+) + ATP + L-serine + tRNA(Sec) <-> diphosphate(3-) + AMP + L-seryl-tRNA(Sec) in the intracellular. L-serine:tRNASec ligase (AMP-forming) (EC 6.1.1.11), encoded by LOC100272738. KEGG R08218.
- H(+) + diphosphate(3-) + AMP + L-valyl-tRNA(Val) <-> L-valine zwitterion + ATP + tRNA(Val) in the intracellular. L-Valine:tRNAVal ligase (AMP-forming) (EC 6.1.1.9), encoded by LOC100194398 or LOC100383209. KEGG R03665.
- H(+) + diphosphate(3-) + AMP + Ala-tRNA(Ala) <-> ATP + L-alanine zwitterion + tRNA(Ala) in the intracellular. L-Alanine:tRNA(Ala) ligase (AMP-forming) (EC 6.1.1.7), encoded by LOC100275233. KEGG R03038.
- H(+) + ATP + L-lysinium(1+) + MNXM95609 <-> diphosphate(3-) + AMP + L-lysyl-tRNA(Lys) in the intracellular. L-Lysine:tRNALys ligase (AMP-forming) (EC 6.1.1.6), encoded by LOC100273907 or LOC100280510. KEGG R03658.
- H(+) + diphosphate(3-) + AMP + L-tryptophyl-tRNA(Trp) <-> ATP + tRNA(Trp) + L-tryptophan zwitterion in the intracellular. L-Tryptophan -tRNA(Trp) ligase (AMP-forming) (EC 6.1.1.2), encoded by LOC100272291 or LOC100282419. KEGG R03664.
- H(+) + diphosphate(3-) + AMP + L-tyrosyl-tRNA(Tyr) <-> ATP + L-tyrosine zwitterion + tRNA(Tyr) in the intracellular. L-Tyrosine:tRNA(Tyr) ligase (AMP-forming) (EC 6.1.1.1), encoded by LOC100273682 or LOC100282315 or LOC100282839. KEGG R02918.
- H(+) + diphosphate(3-) + AMP + L-prolyl-tRNA(Pro) <-> L-proline + ATP + tRNA(Pro) in the intracellular. L-proline:tRNA(Pro) ligase (AMP-forming) (EC 6.1.1.15), encoded by 100281508 or LOC100283555. KEGG R03661.